Organism: Aspergillus versicolor CBS 583.65. Proteins placed by automatic annotation (unreviewed entries).

Sub-pathway: sulfite from sulfate
Step 1 of 3: sulfate adenylyltransferase (EC 2.7.7.4); adenylyl-sulfate kinase (EC 2.7.1.25). Genes: MET3 (ASPVEDRAFT_51770, A0A1L9PGH3)
  sulfate + ATP + H(+) = adenosine 5'-phosphosulfate + diphosphate [RHEA:18133]
  adenosine 5'-phosphosulfate + ATP = 3'-phosphoadenylyl sulfate + ADP + H(+) [RHEA:24152]
Step 2 of 3: adenylyl-sulfate kinase (EC 2.7.1.25). Genes: ASPVEDRAFT_293252 (A0A1L9P7G6)
  adenosine 5'-phosphosulfate + ATP = 3'-phosphoadenylyl sulfate + ADP + H(+) [RHEA:24152]

Pathway: hydrogen sulfide biosynthesis (sulfur metabolism) in Aspergillus versicolor CBS 583.65.
